Pathway: DNA replication - Ligilactobacillus faecis
KEGG pathway lfd03030
Organism: Ligilactobacillus faecis (Prokaryotes > Bacteria > Bacilli > Ligilactobacillus)
Projected from a reference pathway through KEGG orthologs, so not all of it need apply to this organism.
Class: Genetic Information Processing > Replication and repair

Genes:
* QFX10_00990: 3'-5' exonuclease [K02342; EC 2.7.7.7]
* dnaE (QFX10_09945): DNA polymerase III subunit alpha [K02337; EC 2.7.7.7]
* QFX10_08700: PolC-type DNA polymerase III [K03763; EC 2.7.7.7]
* dnaX (QFX10_07100): DNA polymerase III subunit gamma/tau [K02343; EC 2.7.7.7]
* holB (QFX10_07130): DNA polymerase III subunit delta' [K02341; EC 2.7.7.7]
* holA (QFX10_10260): DNA polymerase III subunit delta [K02340; EC 2.7.7.7]
* dnaN (QFX10_03690): DNA polymerase III subunit beta [K02338; EC 2.7.7.7]
* QFX10_01635: DnaB-like helicase C-terminal domain-containing protein [K02314; EC 5.6.2.3]
* dnaB (QFX10_03620): replicative DNA helicase [K02314; EC 5.6.2.3]
* dnaG (QFX10_09980): DNA primase [K02316; EC 2.7.7.101]
* ssb (QFX10_03660): single-stranded DNA-binding protein [K03111]
* QFX10_08035: reverse transcriptase-like protein [K03469; EC 3.1.26.4]
* QFX10_09020: ribonuclease HII [K03470; EC 3.1.26.4]
* polA (QFX10_09805): DNA polymerase I [K02335; EC 2.7.7.7]
* ligA (QFX10_06895): NAD-dependent DNA ligase LigA [K01972; EC 6.5.1.2]
